MapMan bin: RNA processing > pre-mRNA splicing > spliceosome-associated non-snRNP factor activities > splicing regulatory kinase (PRP4K)
Species: Quercus lobata
Database: MapMan bin assignment (PLAZA 5.0)
Identifier: 16.2.6.8
Parent bin: RNA processing > pre-mRNA splicing > spliceosome-associated non-snRNP factor activities

Genes assigned to this bin (2):
- QL01p043953
- QL93p0130_0046
